# Lysine degradation - Klebsiella quasipneumoniae
KEGG pathway kqu00310
Organism: Klebsiella quasipneumoniae (Prokaryotes > Bacteria > Enterobacteria > Klebsiella)
Derived from the reference map by orthology, which does not show that the pathway is active here.
Class: Metabolism > Amino acid metabolism

Lysine degradation, bacteria, L-lysine => succinate (module M00956, complete in this genome):
1. L-Lysine => Cadaverine. L-Lysine <=> Cadaverine + CO2 (R00462, EC 4.1.1.18). Catalysed by lysine decarboxylase: AVR78_11005, AVR78_09245.
2. Cadaverine => 5-Aminopentanal. Cadaverine + 2-Oxoglutarate <=> 5-Aminopentanal + L-Glutamate (R12214, EC 2.6.1.82). Catalysed by putrescine aminotransferase: AVR78_01350.
3. 5-Aminopentanal => 5-Aminopentanoate. 5-Aminopentanal + NAD+ + H2O <=> 5-Aminopentanoate + NADH + H+ (R12215, EC 1.2.1.19). Catalysed by aminobutyraldehyde dehydrogenase: AVR78_18665.
4. 5-Aminopentanoate <=> 5-Oxopentanoate. 5-Aminopentanoate + 2-Oxoglutarate <=> 5-Oxopentanoate + L-Glutamate (R02274, EC 2.6.1.48). Catalysed by 4-aminobutyrate aminotransferase / (S)-3-amino-2-methylpropionate transaminase / 5-aminovalerate transaminase: AVR78_09595.
5. 5-Oxopentanoate <=> Glutarate. 5-Oxopentanoate + NAD+ + H2O <=> Glutarate + NADH + H+ (R02401, EC 1.2.1.20). Catalysed by succinate-semialdehyde dehydrogenase / glutarate-semialdehyde dehydrogenase: gabD (AVR78_13885), AVR78_07715, AVR78_09600.
6. Glutarate + 2-Oxoglutarate => (S)-2-Hydroxyglutarate + Succinate. Glutarate + 2-Oxoglutarate + Oxygen <=> (S)-2-Hydroxyglutarate + Succinate + CO2 (R12216, EC 1.14.11.64). Catalysed by glutarate dioxygenase: AVR78_09610.
7. (S)-2-Hydroxyglutarate => 2-Oxoglutarate. (S)-2-Hydroxyglutarate + Quinone <=> 2-Oxoglutarate + Hydroquinone (R12217, EC 1.1.5.13). Catalysed by (S)-2-hydroxyglutarate dehydrogenase: AVR78_09605.

Lysine degradation, bacteria, L-lysine => glutarate => succinate/acetyl-CoA (module M00957, partly present):
1. L-Lysine => 5-Aminopentanamide. Reaction R00449. No gene is listed for this step.
2. 5-Aminopentanamide => 5-Aminopentanoate. Reaction R02273. No gene is listed for this step.
3. 5-Aminopentanoate <=> 5-Oxopentanoate. Reaction R02274 (AVR78_09595), as in step 4 of module M00956.
4. 5-Oxopentanoate <=> Glutarate. Reaction R02401 (gabD, AVR78_07715, AVR78_09600), as in step 5 of module M00956.
5. Glutarate + 2-Oxoglutarate => (S)-2-Hydroxyglutarate + Succinate. Reaction R12216 (AVR78_09610), as in step 6 of module M00956.
6. (S)-2-Hydroxyglutarate => 2-Oxoglutarate. Reaction R12217 (AVR78_09605), as in step 7 of module M00956.
7. From the product of step 4: Glutarate => Glutaryl-CoA. Reaction R13035. No gene is listed for this step.
8. Glutaryl-CoA => Crotonoyl-CoA. Reaction R02488. No gene is listed for this step.
9. Crotonoyl-CoA => (S)-3-Hydroxybutanoyl-CoA. (S)-3-Hydroxybutanoyl-CoA <=> Crotonoyl-CoA + H2O (R03026, EC 4.2.1.17). Catalysed by enoyl-CoA hydratase: AVR78_16420; 3-hydroxyacyl-CoA dehydrogenase / enoyl-CoA hydratase / 3-hydroxybutyryl-CoA epimerase: AVR78_22920; 3-hydroxyacyl-CoA dehydrogenase / enoyl-CoA hydratase / 3-hydroxybutyryl-CoA epimerase / enoyl-CoA isomerase: AVR78_05560.
10. (S)-3-Hydroxybutanoyl-CoA <=> Acetoacetyl-CoA. (S)-3-Hydroxybutanoyl-CoA + NAD+ <=> Acetoacetyl-CoA + NADH + H+ (R01975, EC 1.1.1.35). Catalysed by 3-hydroxyacyl-CoA dehydrogenase / enoyl-CoA hydratase / 3-hydroxybutyryl-CoA epimerase: AVR78_22920; 3-hydroxyacyl-CoA dehydrogenase / enoyl-CoA hydratase / 3-hydroxybutyryl-CoA epimerase / enoyl-CoA isomerase: AVR78_05560.
11. Acetoacetyl-CoA => Acetyl-CoA. 2 Acetyl-CoA <=> CoA + Acetoacetyl-CoA (R00238, EC 2.3.1.9). Catalysed by acetyl-CoA C-acetyltransferase: AVR78_19380, AVR78_16530, AVR78_00175.

Further reactions:
  L-Lysine <=> D-Lysine (R00460, EC 5.1.1.10). Catalysed by amino-acid racemase: AVR78_00095.
  Delta1-Piperideine-2-carboxylate => L-Pipecolate. L-Pipecolate + NADP+ <=> Delta1-Piperideine-2-carboxylate + NADPH + H+ (R02203, EC 1.5.1.21). Catalysed by delta1-piperideine-2-carboxylate reductase: AVR78_07855.
  2-Oxoadipate => (R)-2-Hydroxyglutarate. 2-Oxoadipate + Oxygen <=> (R)-2-Hydroxyglutarate + CO2 (R13011, EC 1.13.11.93). Catalysed by 2-oxoadipate dioxygenase/decarboxylase: AVR78_18785.
  (R)-2-Hydroxyglutarate <=> 2-Oxoglutarate (R13036, EC 1.1.-.-). Catalysed by (R)-2-hydroxyglutarate dehydrogenase: AVR78_19885.
  [Dihydrolipoyllysine-residue succinyltransferase] S-glutaryldihydrolipoyllysine => Glutaryl-CoA. Glutaryl-CoA + Enzyme N6-(dihydrolipoyl)lysine <=> CoA + [Dihydrolipoyllysine-residue succinyltransferase] S-glutaryldihydrolipoyllysine (R02571, EC 2.3.1.61). Catalysed by 2-oxoglutarate dehydrogenase E2 component (dihydrolipoamide succinyltransferase): AVR78_12370.
  Enzyme N6-(dihydrolipoyl)lysine => Enzyme N6-(lipoyl)lysine. Enzyme N6-(dihydrolipoyl)lysine + NAD+ <=> Enzyme N6-(lipoyl)lysine + NADH + H+ (R07618, EC 1.8.1.4). Catalysed by dihydrolipoyl dehydrogenase: AVR78_08825, AVR78_09665.

Modules complete in this genome:
  Lysine degradation, bacteria, L-lysine => succinate (M00956)
